Pantothenate and CoA biosynthesis - Streptomyces gardneri
KEGG pathway sgx00770
Organism: Streptomyces gardneri (Prokaryotes > Bacteria > Actinomycetota > Streptomyces)
Projected from a reference pathway through KEGG orthologs, so not all of it need apply to this organism.
Class: Metabolism > Metabolism of cofactors and vitamins

Pantothenate biosynthesis, valine/L-aspartate => pantothenate (module M00119, complete in this genome)
1. L-Valine <=> 3-Methyl-2-oxobutanoic acid. L-Valine + 2-Oxoglutarate <=> 3-Methyl-2-oxobutanoic acid + L-Glutamate (R01214, EC 2.6.1.42). Catalysed by branched-chain amino acid aminotransferase: H4W23_28260, H4W23_36140, H4W23_05225, H4W23_07610.
2. 3-Methyl-2-oxobutanoic acid => 2-Dehydropantoate. 5,10-Methylenetetrahydrofolate + 3-Methyl-2-oxobutanoic acid + H2O <=> Tetrahydrofolate + 2-Dehydropantoate (R01226, EC 2.1.2.11). Catalysed by 3-methyl-2-oxobutanoate hydroxymethyltransferase: panB (H4W23_11375).
3. 2-Dehydropantoate <=> (R)-Pantoate. (R)-Pantoate + NADP+ <=> 2-Dehydropantoate + NADPH + H+ (R02472, EC 1.1.1.169). Catalysed by 2-dehydropantoate 2-reductase: H4W23_33975, H4W23_01325.
4. New starting compound: L-Aspartate => beta-Alanine. L-Aspartate <=> beta-Alanine + CO2 (R00489, EC 4.1.1.11). Catalysed by aspartate 1-decarboxylase: H4W23_35445.
5. (R)-Pantoate + beta-Alanine => Pantothenate. ATP + (R)-Pantoate + beta-Alanine <=> AMP + Diphosphate + Pantothenate (R02473, EC 6.3.2.1). Catalysed by pantoate--beta-alanine ligase: H4W23_18190.

Coenzyme A biosynthesis, pantothenate => CoA (module M00120, complete in this genome)
1. Pantothenate => D-4'-Phosphopantothenate. ATP + Pantothenate <=> ADP + D-4'-Phosphopantothenate (R03018, EC 2.7.1.33). Catalysed by type I pantothenate kinase: H4W23_24370; type III pantothenate kinase: H4W23_18175.
2. D-4'-Phosphopantothenate => (R)-4'-Phosphopantothenoyl-L-cysteine. CTP + D-4'-Phosphopantothenate + L-Cysteine <=> CMP + Diphosphate + (R)-4'-Phosphopantothenoyl-L-cysteine (R04231, EC 6.3.2.5). Catalysed by phosphopantothenoylcysteine decarboxylase / phosphopantothenate---cysteine ligase: coaBC (H4W23_07255).
3. (R)-4'-Phosphopantothenoyl-L-cysteine => Pantetheine 4'-phosphate. (R)-4'-Phosphopantothenoyl-L-cysteine <=> Pantetheine 4'-phosphate + CO2 (R03269, EC 4.1.1.36). Catalysed by phosphopantothenoylcysteine decarboxylase / phosphopantothenate---cysteine ligase: coaBC.
4. Pantetheine 4'-phosphate <=> Dephospho-CoA. ATP + Pantetheine 4'-phosphate <=> Diphosphate + Dephospho-CoA (R03035, EC 2.7.7.3). Catalysed by pantetheine-phosphate adenylyltransferase: coaD (H4W23_28530).
5. Dephospho-CoA => CoA. ATP + Dephospho-CoA <=> ADP + CoA (R00130, EC 2.7.1.24). Catalysed by dephospho-CoA kinase: H4W23_10020.

Further reactions
  3-Aminopropanal => beta-Alanine. 3-Aminopropanal + NAD+ + H2O <=> beta-Alanine + NADH + H+ (R00904, EC 1.2.1.3). Catalysed by aldehyde dehydrogenase (NAD+): H4W23_08490, H4W23_12065, H4W23_18385, H4W23_25230.
  CoA + Apo-[acyl-carrier protein] => Acyl-carrier protein + Adenosine 3',5'-bisphosphate. CoA + Apo-[acyl-carrier protein] <=> Adenosine 3',5'-bisphosphate + Acyl-carrier protein (R01625, EC 2.7.8.7, 2.7.8.-). Catalysed by holo-[acyl-carrier protein] synthase: H4W23_18555, acpS (H4W23_22570), H4W23_24385; 4'-phosphopantetheinyl transferase: H4W23_11635, H4W23_11720, H4W23_18510, H4W23_19470.
  Pyruvate => (S)-2-Acetolactate. (S)-2-Acetolactate + CO2 <=> 2 Pyruvate (R00226, EC 2.2.1.6). Catalysed by acetolactate synthase I/II/III large subunit: H4W23_28170, H4W23_14750; acetolactate synthase I/III small subunit: ilvN (H4W23_28175).
  (S)-2-Acetolactate => (R)-2,3-Dihydroxy-3-methylbutanoate. (R)-2,3-Dihydroxy-3-methylbutanoate + NADP+ <=> (S)-2-Acetolactate + NADPH + H+ (R04439, EC 1.1.1.86). Catalysed by ketol-acid reductoisomerase: ilvC (H4W23_28180).
  (R)-2,3-Dihydroxy-3-methylbutanoate => 3-Methyl-2-oxobutanoic acid. (R)-2,3-Dihydroxy-3-methylbutanoate <=> 3-Methyl-2-oxobutanoic acid + H2O (R04441, EC 4.2.1.9). Catalysed by dihydroxy-acid dehydratase: ilvD (H4W23_18045).
  5,6-Dihydrouracil => 3-Ureidopropionate. 5,6-Dihydrouracil + H2O <=> 3-Ureidopropionate (R02269, EC 3.5.2.2). Catalysed by dihydropyrimidinase: hydA (H4W23_31785).
  3-Ureidopropionate => beta-Alanine. 3-Ureidopropionate + H2O <=> beta-Alanine + CO2 + Ammonia (R00905, EC 3.5.1.6). Catalysed by beta-ureidopropionase: H4W23_31775; beta-ureidopropionase / N-carbamoyl-L-amino-acid hydrolase: H4W23_16270.
  Pantetheine => Pantetheine 4'-phosphate. ATP + Pantetheine <=> ADP + Pantetheine 4'-phosphate (R02971, EC 2.7.1.33). Catalysed by type I pantothenate kinase: H4W23_24370; type III pantothenate kinase: H4W23_18175.
  N-((R)-Pantothenoyl)-L-cysteine => (R)-4'-Phosphopantothenoyl-L-cysteine. ATP + N-((R)-Pantothenoyl)-L-cysteine <=> ADP + (R)-4'-Phosphopantothenoyl-L-cysteine (R04391, EC 2.7.1.33). Catalysed by type I pantothenate kinase: H4W23_24370; type III pantothenate kinase: H4W23_18175.

Modules complete in this genome
  Valine/isoleucine biosynthesis, pyruvate => valine / 2-oxobutanoate => isoleucine (M00019)
  Pantothenate biosynthesis, valine/L-aspartate => pantothenate (M00119)
  Coenzyme A biosynthesis, pantothenate => CoA (M00120)
